Benzoxazinoid biosynthesis in Xanthomonas campestris pv. vesicatoria (strain 85-10)
Subsystem of Path2Models BMID000000140358, a genome-scale metabolic model of Xanthomonas campestris pv. vesicatoria (strain 85-10). It holds 1 reaction and 3 genes.
The model assigns no subsystems; reactions are grouped by the KEGG pathway of their KEGG reaction, so a group may be only a fragment of its pathway. Arrows are two-way because the pipeline did not curate directions.

1. (1S,2R)-1-C-(indol-3-yl)glycerol 3-phosphate D-glyceraldehyde-3-phosphate-lyase, EC 4.1.2.8, 4.2.1.20
   indole + D-glyceraldehyde 3-phosphate ⇌ (1S,2R)-1-C-(indol-3-yl)glycerol 3-phosphate(2-)  (intracellular)
   Genes: XCV2865 or MetaCyc_GJF8_2957_MONOMER or MetaCyc_GJF8_2962_MONOMER